Organism: Xenopus tropicalis

Ligands in cell-cell communication lists:
1. bglap (Osteocalcin): listed by ConnectomeDB2025; inferred from the human pair; PMID 28851741

Receptor: gpr158